A KEGG organism pathway
Organism: Staphylococcus ureilyticus (Prokaryotes > Bacteria > Bacilli > Staphylococcus)
Genes are placed on KEGG's reference pathway by orthology. The organism may not use every step.

[Reaction sequence 1 (genes listed for only part of it)]
Step 1: Pyruvate => (R)-2-Methylmalate. Reaction R07399. No gene is listed for this step.
Step 2: (R)-2-Methylmalate <=> 2-Methylmaleate. (R)-2-Methylmalate <=> 2-Methylmaleate + H2O (R03896, EC 4.2.1.35). Catalysed by 3-isopropylmalate/(R)-2-methylmalate dehydratase large subunit: leuC (MUA21_08560); 3-isopropylmalate/(R)-2-methylmalate dehydratase small subunit: leuD (MUA21_08565).
Step 3: 2-Methylmaleate <=> D-erythro-3-Methylmalate. 2-Methylmaleate + H2O <=> D-erythro-3-Methylmalate (R03898, EC 4.2.1.35). Catalysed by 3-isopropylmalate/(R)-2-methylmalate dehydratase large subunit: leuC; 3-isopropylmalate/(R)-2-methylmalate dehydratase small subunit: leuD.
Step 4: D-erythro-3-Methylmalate <=> 2-Oxobutanoate. 2-Oxobutanoate + CO2 + NADH + H+ <=> D-erythro-3-Methylmalate + NAD+ (R00994, EC 1.1.1.85). Catalysed by 3-isopropylmalate dehydrogenase: leuB (MUA21_08555).

[Further reactions]
* Pyruvate => (S)-2-Acetolactate. (S)-2-Acetolactate + CO2 <=> 2 Pyruvate (R00226, EC 2.2.1.6). Catalysed by acetolactate synthase I/II/III large subunit: ilvB (MUA21_08535); acetolactate synthase I/III small subunit: ilvN (MUA21_08540).
* (S)-2-Acetolactate => (R)-Acetoin. (S)-2-Acetolactate <=> (R)-Acetoin + CO2 (R02948, EC 4.1.1.5). Catalysed by acetolactate decarboxylase: budA (MUA21_10715).
* Itaconate <=> Itaconyl-CoA. ATP + Itaconate + CoA <=> ADP + Orthophosphate + Itaconyl-CoA (R02404, EC 6.2.1.5). Catalysed by succinyl-CoA synthetase alpha subunit: sucD (MUA21_04655); succinyl-CoA synthetase beta subunit: sucC (MUA21_04650).

The pathway described above: C5-Branched dibasic acid metabolism - Staphylococcus ureilyticus
KEGG pathway sury00660
Class: Metabolism > Carbohydrate metabolism
